One subsystem of AGORA2 Bacteroides xylanisolvens ERR2230096, a genome-scale metabolic model of Bacteroides xylanisolvens ERR2230096, version 2.01: 10 reactions and 9 genes.

- apoprotein + Coenzyme A => acyl carrier protein + proton + adenosine 3,5-bismonophosphate(4-) in the cytosol. acyl-carrier protein synthase (EC 2.7.8.7), no gene assigned.
- 3-methyl-2-oxobutanoate + Water + 5,10-Methylenetetrahydrofolate => 2-Dehydropantoate + 5,6,7,8-Tetrahydrofolate in the cytosol. 3-methyl-2-oxobutanoate hydroxymethyltransferase (EC 2.1.2.11), encoded by ERR2230096.contigs.RAST.CDS.2297.
- 2-Dehydropantoate + proton + Nicotinamide adenine dinucleotide phosphate - reduced <=> Nicotinamide adenine dinucleotide phosphate + (R)-Pantoate in the cytosol. 2 dehydropantoate 2 reductase (EC 1.1.1.169), encoded by ERR2230096.contigs.RAST.CDS.1315 or ERR2230096.contigs.RAST.CDS.3715.
- beta-alanine + ATP + (R)-Pantoate => AMP + proton + (R)-Pantothenate + Diphosphate in the cytosol. pantothenate synthase (EC 6.3.2.1), encoded by ERR2230096.contigs.RAST.CDS.919.
- ATP + (R)-Pantothenate => D-4-Phosphopantothenate + ADP + proton in the cytosol. Pantothenate Kinase (EC 2.7.1.33), encoded by ERR2230096.contigs.RAST.CDS.1428.
- D-4-Phosphopantothenate + ATP + L-cysteine => N-((R)-4-Phosphopantothenoyl)-L-cysteine + AMP + proton + Diphosphate in the cytosol. Phosphopantothenate-Cysteine Ligase (EC 6.3.2.-, 6.3.2.5), encoded by ERR2230096.contigs.RAST.CDS.4790 or ERR2230096.contigs.RAST.CDS.422.
- N-((R)-4-Phosphopantothenoyl)-L-cysteine + proton => Carbon dioxide + Pantetheine 4-phosphate in the cytosol. Phosphopantothenoylcysteine Decarboxylase (EC 4.1.1.36), encoded by (ERR2230096.contigs.RAST.CDS.422 or ERR2230096.contigs.RAST.CDS.4790) and (ERR2230096.contigs.RAST.CDS.4790 or ERR2230096.contigs.RAST.CDS.422).
- ATP + proton + Pantetheine 4-phosphate => Dephospho-CoA + Diphosphate in the cytosol. Phosphopantetheine Adenylyltransferase (Ec 2.7.7.3), encoded by ERR2230096.contigs.RAST.CDS.4246.
- ATP + Dephospho-CoA => ADP + Coenzyme A + proton in the cytosol. Dephospho Coenzyme A Kinase (EC 2.7.1.24), encoded by ERR2230096.contigs.RAST.CDS.4016.
- D-4-Phosphopantothenate + CTP + L-cysteine => N-((R)-4-Phosphopantothenoyl)-L-cysteine + CMP + proton + Diphosphate in the cytosol. (R)-4-Phosphopantothenate:L-Cysteine Ligase Ec:6.3.2.5, encoded by ERR2230096.contigs.RAST.CDS.422 or ERR2230096.contigs.RAST.CDS.4790.

Subsystem: CoA synthesis